Organism: Vibrio gigantis. Proteins placed by automatic annotation (unreviewed entries).

Sub-pathway: GMP from XMP (L-Gln route)
Step 1 of 1: GMP synthase (glutamine-hydrolyzing) (EC 6.3.5.2). Genes: guaA (F4W18_24805, A0A5M9N2R2)
  XMP + L-glutamine + ATP + H2O = GMP + L-glutamate + AMP + diphosphate + 2 H(+) [RHEA:11680]

Pathway: GMP biosynthesis (purine metabolism) in Vibrio gigantis.
